AGORA2 Proteus vulgaris FDAARGOS 556: Glycerophospholipid metabolism (part 2 of 2)
Organism: Proteus vulgaris FDAARGOS 556
184 reactions and 33 genes.
Reactions are grouped by the subsystem they have in other AGORA2 strains.

95. anteisoheptadecanoyl-CDPdiacylglycerolsn-glycerol-3-phosphate 3-phosphatidyltransferase (PGSAAI17), EC 2.7.8.5
   CDP-1,2-dianteisoheptadecanoylglycerol (14-methyl-hexadecanoyl, anteiso-C17) + Glycerol 3-phosphate → CMP + H+ + Phosphatidylglycerophosphate (14-methyl-hexadecanoyl, anteiso-C17)  (cytoplasm)
   Genes: Proteus_vulgaris_FDAARGOS_556__.RAST.CDS.534 or Proteus_vulgaris_FDAARGOS_556__.RAST.CDS.1695 or Proteus_vulgaris_FDAARGOS_556__.RAST.CDS.2646
   MetaNetX MNXR28717

96. anteisoheptadecanoyl-Phosphatidylglycerophosphate phosphohydrolase (PGPPAI17), EC 3.1.3.27
   H2O + Phosphatidylglycerophosphate (14-methyl-hexadecanoyl, anteiso-C17) → Phosphatidylglycerol (14-methyl-hexadecanoyl, anteiso-C17) + phosphate  (cytoplasm)
   Genes: Proteus_vulgaris_FDAARGOS_556__.RAST.CDS.1285
   MetaNetX MNXR28723

97. anteisoheptadecanoyl-CDPdiacylglycerol-serine O-phosphatidyltransferase (PSSAAI17), EC 2.7.8.8
   CDP-1,2-dianteisoheptadecanoylglycerol (14-methyl-hexadecanoyl, anteiso-C17) + L-serine → CMP + H+ + Phosphatidylserine (14-methyl-hexadecanoyl, anteiso-C17)  (cytoplasm)
   Genes: Proteus_vulgaris_FDAARGOS_556__.RAST.CDS.522
   MetaNetX MNXR28684

98. anteisoheptadecanoyl-phosphatidylserine decarboxylase (PSDAI17), EC 4.1.1.65
   H+ + Phosphatidylserine (14-methyl-hexadecanoyl, anteiso-C17) → CO2 + Phosphatidylethanolamine (14-methyl-hexadecanoyl, anteiso-C17)  (cytoplasm)
   Genes: Proteus_vulgaris_FDAARGOS_556__.RAST.CDS.3669
   MetaNetX MNXR28690

99. isotetradecanoyl-glycerol-3-phosphate O-acyltransferase (G3PATI14), EC 2.3.1.15
   Glycerol 3-phosphate + H+ + fa1coa,Iso-C14:0 CoA Isotetradecanoyl-CoA → 1-isotetradecanoyl-sn-glycerol 3-phosphate (12-methyl-tridecanoyl, iso-C14) + CoA  (cytoplasm)
   Genes: Proteus_vulgaris_FDAARGOS_556__.RAST.CDS.3102 or (Proteus_vulgaris_FDAARGOS_556__.RAST.CDS.2801 and Proteus_vulgaris_FDAARGOS_556__.RAST.CDS.936)
   MetaNetX MNXR28664

100. isotetradecanoyl-1-acylglycerol-3-phosphate O-acyltransferase (ACOAAGPATI14), EC 2.3.1.51
   1-isotetradecanoyl-sn-glycerol 3-phosphate (12-methyl-tridecanoyl, iso-C14) + fa1coa,Iso-C14:0 CoA Isotetradecanoyl-CoA → CoA + H+ + 1,2-diisotetradecanoyl-sn-glycerol 3-phosphate (12-methyl-tridecanoyl, iso-C14)  (cytoplasm)
   Genes: Proteus_vulgaris_FDAARGOS_556__.RAST.CDS.2647 or Proteus_vulgaris_FDAARGOS_556__.RAST.CDS.2780
   MetaNetX MNXR28673

101. isotetradecanoyl-phosphatidate cytidylyltransferase (DASYNI14), EC 2.7.7.41
   CTP + H+ + 1,2-diisotetradecanoyl-sn-glycerol 3-phosphate (12-methyl-tridecanoyl, iso-C14) → CDP-1,2-diisotetradecanoylglycerol (12-methyl-tridecanoyl, iso-C14) + Diphosphate  (cytoplasm)
   Genes: Proteus_vulgaris_FDAARGOS_556__.RAST.CDS.2648 or Proteus_vulgaris_FDAARGOS_556__.RAST.CDS.2720
   MetaNetX MNXR80503

102. isotetradecanoyl-CDPdiacylglycerolsn-glycerol-3-phosphate 3-phosphatidyltransferase (PGSAI14), EC 2.7.8.5
   CDP-1,2-diisotetradecanoylglycerol (12-methyl-tridecanoyl, iso-C14) + Glycerol 3-phosphate → CMP + H+ + Phosphatidylglycerophosphate (12-methyltridecanoyl, iso-C14)  (cytoplasm)
   Genes: Proteus_vulgaris_FDAARGOS_556__.RAST.CDS.1695 or Proteus_vulgaris_FDAARGOS_556__.RAST.CDS.534 or Proteus_vulgaris_FDAARGOS_556__.RAST.CDS.2646
   MetaNetX MNXR28718

103. isotetradecanoyl-Phosphatidylglycerophosphate phosphohydrolase (PGPPI14), EC 3.1.3.27
   H2O + Phosphatidylglycerophosphate (12-methyltridecanoyl, iso-C14) → Phosphatidylglycerol (12-methyltridecanoyl, iso-C14) + phosphate  (cytoplasm)
   Genes: Proteus_vulgaris_FDAARGOS_556__.RAST.CDS.1285
   MetaNetX MNXR28724

104. isotetradecanoyl-CDPdiacylglycerol-serine O-phosphatidyltransferase (PSSAI14), EC 2.7.8.8
   CDP-1,2-diisotetradecanoylglycerol (12-methyl-tridecanoyl, iso-C14) + L-serine → CMP + H+ + Phosphatidylserine (12-methyl-tridecanoyl, iso-C14)  (cytoplasm)
   Genes: Proteus_vulgaris_FDAARGOS_556__.RAST.CDS.522
   MetaNetX MNXR28685

105. isotetradecanoyl-phosphatidylserine decarboxylase (PSDI14), EC 4.1.1.65
   H+ + Phosphatidylserine (12-methyl-tridecanoyl, iso-C14) → CO2 + Phosphatidylethanolamine (12-methyl-tridecanoyl, iso-C14)  (cytoplasm)
   Genes: Proteus_vulgaris_FDAARGOS_556__.RAST.CDS.3669
   MetaNetX MNXR28691

106. isopentadecanoyl-glycerol-3-phosphate O-acyltransferase (G3PATI15), EC 2.3.1.15
   Glycerol 3-phosphate + H+ + fa3coa,Iso-C15:0 CoA Isopentadecanoyl-CoA → 1-isopentadecanoyl-sn-glycerol 3-phosphate (13-methyl-tetradecanoyl, iso-C15) + CoA  (cytoplasm)
   Genes: Proteus_vulgaris_FDAARGOS_556__.RAST.CDS.3102 or (Proteus_vulgaris_FDAARGOS_556__.RAST.CDS.936 and Proteus_vulgaris_FDAARGOS_556__.RAST.CDS.2801)
   MetaNetX MNXR28665

107. isopentadecanoyl-1-acylglycerol-3-phosphate O-acyltransferase (ACOAAGPATI15), EC 2.3.1.51
   1-isopentadecanoyl-sn-glycerol 3-phosphate (13-methyl-tetradecanoyl, iso-C15) + fa3coa,Iso-C15:0 CoA Isopentadecanoyl-CoA → CoA + H+ + 1,2-diisopentadecanoyl-sn-glycerol 3-phosphate (13-methyl-tetradecanoyl, iso-C15)  (cytoplasm)
   Genes: Proteus_vulgaris_FDAARGOS_556__.RAST.CDS.2780 or Proteus_vulgaris_FDAARGOS_556__.RAST.CDS.2647
   MetaNetX MNXR28674

108. isopentadecanoyl-phosphatidate cytidylyltransferase (DASYNI15), EC 2.7.7.41
   CTP + H+ + 1,2-diisopentadecanoyl-sn-glycerol 3-phosphate (13-methyl-tetradecanoyl, iso-C15) → CDP-1,2-diisopentadecanoylglycerol (13-methyl-tetradecanoyl, iso-C15) + Diphosphate  (cytoplasm)
   Genes: Proteus_vulgaris_FDAARGOS_556__.RAST.CDS.2720 or Proteus_vulgaris_FDAARGOS_556__.RAST.CDS.2648
   MetaNetX MNXR80504

109. isopentadecanoyl-CDPdiacylglycerolsn-glycerol-3-phosphate 3-phosphatidyltransferase (PGSAI15), EC 2.7.8.5
   CDP-1,2-diisopentadecanoylglycerol (13-methyl-tetradecanoyl, iso-C15) + Glycerol 3-phosphate → CMP + H+ + Phosphatidylglycerophosphate (13-methyltetradecanoyl, iso-C15)  (cytoplasm)
   Genes: Proteus_vulgaris_FDAARGOS_556__.RAST.CDS.2646 or Proteus_vulgaris_FDAARGOS_556__.RAST.CDS.1695 or Proteus_vulgaris_FDAARGOS_556__.RAST.CDS.534
   MetaNetX MNXR28719

110. isopentadecanoyl-Phosphatidylglycerophosphate phosphohydrolase (PGPPI15), EC 3.1.3.27
   H2O + Phosphatidylglycerophosphate (13-methyltetradecanoyl, iso-C15) → Phosphatidylglycerol (13-methyltetradecanoyl, iso-C15) + phosphate  (cytoplasm)
   Genes: Proteus_vulgaris_FDAARGOS_556__.RAST.CDS.1285
   MetaNetX MNXR28725

111. isopentadecanoyl-CDPdiacylglycerol-serine O-phosphatidyltransferase (PSSAI15), EC 2.7.8.8
   CDP-1,2-diisopentadecanoylglycerol (13-methyl-tetradecanoyl, iso-C15) + L-serine → CMP + H+ + Phosphatidylserine (13-methyl-tetradecanoyl, iso-C15)  (cytoplasm)
   Genes: Proteus_vulgaris_FDAARGOS_556__.RAST.CDS.522
   MetaNetX MNXR28686

112. isopentadecanoyl-phosphatidylserine decarboxylase (PSDI15), EC 4.1.1.65
   H+ + Phosphatidylserine (13-methyl-tetradecanoyl, iso-C15) → CO2 + Phosphatidylethanolamine (13-methyl-tetradecanoyl, iso-C15)  (cytoplasm)
   Genes: Proteus_vulgaris_FDAARGOS_556__.RAST.CDS.3669
   MetaNetX MNXR28692

113. isohexadecanoyl-glycerol-3-phosphate O-acyltransferase (G3PATI16), EC 2.3.1.15
   Glycerol 3-phosphate + H+ + fa6coa,Iso-C16:0 CoA Isohexadecanoyl-CoA → 1-isohexadecanoyl-sn-glycerol 3-phosphate (14-methyl-pentadecanoyl, iso-C16) + CoA  (cytoplasm)
   Genes: Proteus_vulgaris_FDAARGOS_556__.RAST.CDS.3102 or (Proteus_vulgaris_FDAARGOS_556__.RAST.CDS.936 and Proteus_vulgaris_FDAARGOS_556__.RAST.CDS.2801)
   MetaNetX MNXR28667

114. isohexadecanoyl-1-acylglycerol-3-phosphate O-acyltransferase (ACOAAGPATI16), EC 2.3.1.51
   1-isohexadecanoyl-sn-glycerol 3-phosphate (14-methyl-pentadecanoyl, iso-C16) + fa6coa,Iso-C16:0 CoA Isohexadecanoyl-CoA → CoA + H+ + 1,2-diisohexadecanoyl-sn-glycerol 3-phosphate (14-methyl-pentadecanoyl, iso-C16)  (cytoplasm)
   Genes: Proteus_vulgaris_FDAARGOS_556__.RAST.CDS.2780 or Proteus_vulgaris_FDAARGOS_556__.RAST.CDS.2647
   MetaNetX MNXR28676

115. isohexadecanoyl-phosphatidate cytidylyltransferase (DASYNI16), EC 2.7.7.41
   CTP + H+ + 1,2-diisohexadecanoyl-sn-glycerol 3-phosphate (14-methyl-pentadecanoyl, iso-C16) → CDP-1,2-diisohexadecanoylglycerol (14-methyl-pentadecanoyl, iso-C16) + Diphosphate  (cytoplasm)
   Genes: Proteus_vulgaris_FDAARGOS_556__.RAST.CDS.2648 or Proteus_vulgaris_FDAARGOS_556__.RAST.CDS.2720
   MetaNetX MNXR80506

116. isohexadecanoyl-CDPdiacylglycerolsn-glycerol-3-phosphate 3-phosphatidyltransferase (PGSAI16), EC 2.7.8.5
   CDP-1,2-diisohexadecanoylglycerol (14-methyl-pentadecanoyl, iso-C16) + Glycerol 3-phosphate → CMP + H+ + Phosphatidylglycerophosphate (14-methylpentadecanoyl, iso-C16)  (cytoplasm)
   Genes: Proteus_vulgaris_FDAARGOS_556__.RAST.CDS.534 or Proteus_vulgaris_FDAARGOS_556__.RAST.CDS.1695 or Proteus_vulgaris_FDAARGOS_556__.RAST.CDS.2646
   MetaNetX MNXR28721

117. isohexadecanoyl-Phosphatidylglycerophosphate phosphohydrolase (PGPPI16), EC 3.1.3.27
   H2O + Phosphatidylglycerophosphate (14-methylpentadecanoyl, iso-C16) → Phosphatidylglycerol (14-methylpentadecanoyl, iso-C16) + phosphate  (cytoplasm)
   Genes: Proteus_vulgaris_FDAARGOS_556__.RAST.CDS.1285
   MetaNetX MNXR28727

118. isohexadecanoyl-CDPdiacylglycerol-serine O-phosphatidyltransferase (PSSAI16), EC 2.7.8.8
   CDP-1,2-diisohexadecanoylglycerol (14-methyl-pentadecanoyl, iso-C16) + L-serine → CMP + H+ + Phosphatidylserine (14-methyl-pentadecanoyl, iso-C16)  (cytoplasm)
   Genes: Proteus_vulgaris_FDAARGOS_556__.RAST.CDS.522
   MetaNetX MNXR28688

119. isohexadecanoyl-phosphatidylserine decarboxylase (PSDI16), EC 4.1.1.65
   H+ + Phosphatidylserine (14-methyl-pentadecanoyl, iso-C16) → CO2 + Phosphatidylethanolamine (14-methyl-pentadecanoyl, iso-C16)  (cytoplasm)
   Genes: Proteus_vulgaris_FDAARGOS_556__.RAST.CDS.3669
   MetaNetX MNXR28694

120. isoheptadecanoyl-glycerol-3-phosphate O-acyltransferase (G3PATI17), EC 2.3.1.15
   Glycerol 3-phosphate + fa11coa, Iso-C17:0 CoA Isoheptadecanoyl-CoA → 1-isoheptadecanoyl-sn-glycerol 3-phosphate (15-methyl-hexadecanoyl, iso-C17) + CoA  (cytoplasm)
   Genes: Proteus_vulgaris_FDAARGOS_556__.RAST.CDS.3102 or (Proteus_vulgaris_FDAARGOS_556__.RAST.CDS.936 and Proteus_vulgaris_FDAARGOS_556__.RAST.CDS.2801)
   MetaNetX MNXR28662

121. isoheptadecanoyl-1-acylglycerol-3-phosphate O-acyltransferase (ACOAAGPATI17), EC 2.3.1.51
   1-isoheptadecanoyl-sn-glycerol 3-phosphate (15-methyl-hexadecanoyl, iso-C17) + fa11coa, Iso-C17:0 CoA Isoheptadecanoyl-CoA → CoA + 1,2-diisoheptadecanoyl-sn-glycerol 3-phosphate (15-methyl-hexadecanoyl, iso-C17)  (cytoplasm)
   Genes: Proteus_vulgaris_FDAARGOS_556__.RAST.CDS.2647 or Proteus_vulgaris_FDAARGOS_556__.RAST.CDS.2780
   MetaNetX MNXR28672

122. isoheptadecanoyl-phosphatidate cytidylyltransferase (DASYNI17), EC 2.7.7.41
   CTP + H+ + 1,2-diisoheptadecanoyl-sn-glycerol 3-phosphate (15-methyl-hexadecanoyl, iso-C17) → CDP-1,2-diisoheptadecanoylglycerol (15-methyl-hexadecanoyl, iso-C17) + Diphosphate  (cytoplasm)
   Genes: Proteus_vulgaris_FDAARGOS_556__.RAST.CDS.2648 or Proteus_vulgaris_FDAARGOS_556__.RAST.CDS.2720
   MetaNetX MNXR80501

123. isoheptadecanoyl-CDPdiacylglycerolsn-glycerol-3-phosphate 3-phosphatidyltransferase (PGSAI17), EC 2.7.8.5
   CDP-1,2-diisoheptadecanoylglycerol (15-methyl-hexadecanoyl, iso-C17) + Glycerol 3-phosphate → CMP + H+ + Phosphatidylglycerophosphate (15-methyl-hexadecanoyl, iso-C17)  (cytoplasm)
   Genes: Proteus_vulgaris_FDAARGOS_556__.RAST.CDS.1695 or Proteus_vulgaris_FDAARGOS_556__.RAST.CDS.534 or Proteus_vulgaris_FDAARGOS_556__.RAST.CDS.2646
   MetaNetX MNXR28716

124. isoheptadecanoyl-Phosphatidylglycerophosphate phosphohydrolase (PGPPI17), EC 3.1.3.27
   H2O + Phosphatidylglycerophosphate (15-methyl-hexadecanoyl, iso-C17) → Phosphatidylglycerol (15-methyl-hexadecanoyl, iso-C17) + phosphate  (cytoplasm)
   Genes: Proteus_vulgaris_FDAARGOS_556__.RAST.CDS.1285
   MetaNetX MNXR28722

125. isoheptadecanoyl-CDPdiacylglycerol-serine O-phosphatidyltransferase (PSSAI17), EC 2.7.8.8
   CDP-1,2-diisoheptadecanoylglycerol (15-methyl-hexadecanoyl, iso-C17) + L-serine → CMP + H+ + Phosphatidylserine (15-methyl-hexadecanoyl, iso-C17)  (cytoplasm)
   Genes: Proteus_vulgaris_FDAARGOS_556__.RAST.CDS.522
   MetaNetX MNXR28683

126. isoheptadecanoyl-phosphatidylserine decarboxylase (PSDI17), EC 4.1.1.65
   H+ + Phosphatidylserine (15-methyl-hexadecanoyl, iso-C17) → CO2 + Phosphatidylethanolamine (15-methyl-hexadecanoyl, iso-C17)  (cytoplasm)
   Genes: Proteus_vulgaris_FDAARGOS_556__.RAST.CDS.3669
   MetaNetX MNXR28689

127. glycerol-3-phosphate dehydrogenase (NADP) (G3PD2), EC 1.1.1.94
   Glycerol 3-phosphate + NADP+ → Dihydroxyacetone phosphate + H+ + NADPH  (cytoplasm)
   Genes: Proteus_vulgaris_FDAARGOS_556__.RAST.CDS.3510
   Rhea 11099; KEGG R00844; MetaNetX MNXR99877

128. glycerol-3-phosphate dehydrogenase (ubiquinone-8) (G3PD5), EC 1.1.99.5
   Glycerol 3-phosphate + Ubiquinone-8 → Dihydroxyacetone phosphate + Ubiquinol-8  (cytoplasm)
   Genes: Proteus_vulgaris_FDAARGOS_556__.RAST.CDS.3269 or (Proteus_vulgaris_FDAARGOS_556__.RAST.CDS.3910 and Proteus_vulgaris_FDAARGOS_556__.RAST.CDS.3909)
   MetaNetX MNXR69074

129. glycerol-3-phosphate dehydrogenase (menaquinone-8) (G3PD6), EC 1.1.99.5
   Glycerol 3-phosphate + Menaquinone 8 → Dihydroxyacetone phosphate + Menaquinol 8  (cytoplasm)
   Genes: Proteus_vulgaris_FDAARGOS_556__.RAST.CDS.3269 or (Proteus_vulgaris_FDAARGOS_556__.RAST.CDS.3909 and Proteus_vulgaris_FDAARGOS_556__.RAST.CDS.3910)
   MetaNetX MNXR26706

130. glycerol-3-phosphate dehydrogenase (demethylmenaquinone-8) (G3PD7), EC 1.1.99.5
   2-Demethylmenaquinone 8 + Glycerol 3-phosphate → 2-Demethylmenaquinol 8 + Dihydroxyacetone phosphate  (cytoplasm)
   Genes: Proteus_vulgaris_FDAARGOS_556__.RAST.CDS.3269 or (Proteus_vulgaris_FDAARGOS_556__.RAST.CDS.3909 and Proteus_vulgaris_FDAARGOS_556__.RAST.CDS.3910)
   MetaNetX MNXR69075

131. glycerol 3 phosphate dehydrogenase FAD irreversible (G3PD8i)
   FAD + Glycerol 3-phosphate → Dihydroxyacetone phosphate + FADH2  (cytoplasm)
   Genes: Proteus_vulgaris_FDAARGOS_556__.RAST.CDS.3910 or Proteus_vulgaris_FDAARGOS_556__.RAST.CDS.3269 or Proteus_vulgaris_FDAARGOS_556__.RAST.CDS.3909

132. Phosphatidylserine syntase (n-C14:0) (PSSA140), EC 2.7.8.8
   CDP-1,2-ditetradecanoylglycerol + L-serine → CMP + H+ + phosphatidylserine (ditetradecanoyl, n-C14:0)  (cytoplasm)
   Genes: Proteus_vulgaris_FDAARGOS_556__.RAST.CDS.522
   MetaNetX MNXR69813

133. Phosphatidylserine decarboxylase (n-C14:0) (PSD140), EC 4.1.1.65
   H+ + phosphatidylserine (ditetradecanoyl, n-C14:0) → CO2 + phosphatidylethanolamine (ditetradecanoyl, n-C14:0)  (cytoplasm)
   Genes: Proteus_vulgaris_FDAARGOS_556__.RAST.CDS.3669
   MetaNetX MNXR69802

134. diacylglycerol kinase (n-C12:0) (DAGK120), EC 2.7.1.107
   1,2-Diacyl-sn-glycerol (didodecanoyl, n-C12:0) + ATP → ADP + H+ + 1,2-didodecanoyl-sn-glycerol 3-phosphate  (cytoplasm)
   Genes: Proteus_vulgaris_FDAARGOS_556__.RAST.CDS.3101
   MetaNetX MNXR94179

135. diacylglycerol kinase (n-C14:0) (DAGK140), EC 2.7.1.107
   1,2-Diacyl-sn-glycerol (ditetradecanoyl, n-C14:0) + ATP → ADP + H+ + 1,2-ditetradecanoyl-sn-glycerol 3-phosphate  (cytoplasm)
   Genes: Proteus_vulgaris_FDAARGOS_556__.RAST.CDS.3101
   MetaNetX MNXR94180

136. diacylglycerol kinase (n-C14:1) (DAGK141), EC 2.7.1.107
   1,2-Diacyl-sn-glycerol (ditetradec-7-enoyl, n-C14:1) + ATP → ADP + H+ + 1,2-ditetradec-7-enoyl-sn-glycerol 3-phosphate  (cytoplasm)
   Genes: Proteus_vulgaris_FDAARGOS_556__.RAST.CDS.3101
   MetaNetX MNXR94181

137. diacylglycerol kinase (n-C16:0) (DAGK160), EC 2.7.1.107
   1,2-Diacyl-sn-glycerol (dihexadecanoyl, n-C16:0) + ATP → ADP + H+ + 1,2-dihexadecanoyl-sn-glycerol 3-phosphate  (cytoplasm)
   Genes: Proteus_vulgaris_FDAARGOS_556__.RAST.CDS.3101
   MetaNetX MNXR82117

138. diacylglycerol kinase (n-C16:1) (DAGK161), EC 2.7.1.107
   1,2-Diacyl-sn-glycerol (dihexadec-9-enoyl, n-C16:1) + ATP → ADP + H+ + 1,2-dihexadec-9-enoyl-sn-glycerol 3-phosphate  (cytoplasm)
   Genes: Proteus_vulgaris_FDAARGOS_556__.RAST.CDS.3101
   MetaNetX MNXR94182

139. diacylglycerol kinase (n-C18:0) (DAGK180), EC 2.7.1.107
   1,2-Diacyl-sn-glycerol (dioctadecanoyl, n-C18:0) + ATP → ADP + H+ + 1,2-dioctadecanoyl-sn-glycerol 3-phosphate  (cytoplasm)
   Genes: Proteus_vulgaris_FDAARGOS_556__.RAST.CDS.3101
   MetaNetX MNXR94183

140. diacylglycerol kinase (n-C18:1) (DAGK181), EC 2.7.1.107
   1,2-Diacyl-sn-glycerol (dioctadec-11-enoyl, n-C18:1) + ATP → ADP + H+ + 1,2-dioctadec-11-enoyl-sn-glycerol 3-phosphate  (cytoplasm)
   Genes: Proteus_vulgaris_FDAARGOS_556__.RAST.CDS.3101
   MetaNetX MNXR94184

141. Glycerophosphodiester Phosphodiesterase (Glycerophosphocholine) (GPDDA1), EC 3.1.4.2, 3.1.4.46
   sn-Glycero-3-phosphocholine + H2O → Choline + Glycerol 3-phosphate + H+  (cytoplasm)
   Genes: Proteus_vulgaris_FDAARGOS_556__.RAST.CDS.480 or Proteus_vulgaris_FDAARGOS_556__.RAST.CDS.11 or Proteus_vulgaris_FDAARGOS_556__.RAST.CDS.3907
   Rhea 16064; KEGG R01030; MetaNetX MNXR100410

142. anteisoheptadecanoyl-Diacylglycerol kinase (IAHDGK), EC 2.7.1.107
   1,2-Dianteisoheptadecanoyl-sn-glycerol + ATP → ADP + H+ + 1,2-dianteisoheptadecanoyl-sn-glycerol 3-phosphate (14-methyl-hexadecanoyl, anteiso-C17)  (cytoplasm)
   Genes: Proteus_vulgaris_FDAARGOS_556__.RAST.CDS.3101
   MetaNetX MNXR28711

143. anteisopentadecanoyl-Diacylglycerol kinase (IAPDGK), EC 2.7.1.107
   1,2-Dianteisopentadecanoyl-sn-glycerol + ATP → ADP + H+ + 1,2-dianteisopentadecanoyl-sn-glycerol 3-phosphate (12-methyl-tetradecanoyl, anteiso-C15)  (cytoplasm)
   Genes: Proteus_vulgaris_FDAARGOS_556__.RAST.CDS.3101
   MetaNetX MNXR28714

144. isoheptadecanoyl-Diacylglycerol kinase (IHDGK), EC 2.7.1.107
   1,2-Diisoheptadecanoyl-sn-glycerol + ATP → ADP + H+ + 1,2-diisoheptadecanoyl-sn-glycerol 3-phosphate (15-methyl-hexadecanoyl, iso-C17)  (cytoplasm)
   Genes: Proteus_vulgaris_FDAARGOS_556__.RAST.CDS.3101
   MetaNetX MNXR28710

145. isohexadecanoyl-Diacylglycerol kinase (IHXDGK), EC 2.7.1.107
   1,2-Diisohexadecanoyl-sn-glycerol + ATP → ADP + H+ + 1,2-diisohexadecanoyl-sn-glycerol 3-phosphate (14-methyl-pentadecanoyl, iso-C16)  (cytoplasm)
   Genes: Proteus_vulgaris_FDAARGOS_556__.RAST.CDS.3101
   MetaNetX MNXR28715

146. isopentadecanoyl-Diacylglycerol kinase (IPDGK), EC 2.7.1.107
   1,2-Diisopentadecanoyl-sn-glycerol + ATP → ADP + H+ + 1,2-diisopentadecanoyl-sn-glycerol 3-phosphate (13-methyl-tetradecanoyl, iso-C15)  (cytoplasm)
   Genes: Proteus_vulgaris_FDAARGOS_556__.RAST.CDS.3101
   MetaNetX MNXR28713

147. isotetradecanoyl-Diacylglycerol kinase (ITDGK), EC 2.7.1.107
   1,2-Diisotetradecanoyl-sn-glycerol + ATP → ADP + H+ + 1,2-diisotetradecanoyl-sn-glycerol 3-phosphate (12-methyl-tridecanoyl, iso-C14)  (cytoplasm)
   Genes: Proteus_vulgaris_FDAARGOS_556__.RAST.CDS.3101
   MetaNetX MNXR28712

148. Lysophospholipase L1 (2-acylglycerophosphoethanolamine, n-C12:0) (LPLIPAL1E120), EC 3.1.1.5
   1-Acyl-sn-glycero-3-phosphoethanolamine (n-C12:0) + H2O → laurate + sn-Glycero-3-phosphoethanolamine + H+  (cytoplasm)
   Genes: Proteus_vulgaris_FDAARGOS_556__.RAST.CDS.3660
   MetaNetX MNXR94194

149. Glycerophosphodiester phosphodiesterase (Glycerophosphoethanolamine) (GPDDA2), EC 3.1.4.46
   sn-Glycero-3-phosphoethanolamine + H2O → Ethanolamine + Glycerol 3-phosphate + H+  (cytoplasm)
   Genes: Proteus_vulgaris_FDAARGOS_556__.RAST.CDS.480 or Proteus_vulgaris_FDAARGOS_556__.RAST.CDS.11 or Proteus_vulgaris_FDAARGOS_556__.RAST.CDS.3907
   MetaNetX MNXR2803

150. Lysophospholipase L1 (2-acylglycerophosphoethanolamine, n-C14:0) (LPLIPAL1E140), EC 3.1.1.5
   1-Acyl-sn-glycero-3-phosphoethanolamine (n-C14:0) + H2O → sn-Glycero-3-phosphoethanolamine + H+ + tetradecanoate (n-C14:0)  (cytoplasm)
   Genes: Proteus_vulgaris_FDAARGOS_556__.RAST.CDS.3660
   MetaNetX MNXR3277

151. Lysophospholipase L1 (2-acylglycerophosphoethanolamine, n-C14:1) (LPLIPAL1E141), EC 3.1.1.5
   1-Acyl-sn-glycero-3-phosphoethanolamine (n-C14:1) + H2O → sn-Glycero-3-phosphoethanolamine + H+ + tetradecenoate (n-C14:1)  (cytoplasm)
   Genes: Proteus_vulgaris_FDAARGOS_556__.RAST.CDS.3660
   MetaNetX MNXR94195

152. Lysophospholipase L1 (2-acylglycerophosphoethanolamine, n-C16:0) (LPLIPAL1E160), EC 3.1.1.5
   1-Acyl-sn-glycero-3-phosphoethanolamine (n-C16:0) + H2O → sn-Glycero-3-phosphoethanolamine + H+ + Hexadecanoate (n-C16:0)  (cytoplasm)
   Genes: Proteus_vulgaris_FDAARGOS_556__.RAST.CDS.3660
   MetaNetX MNXR3279

153. Lysophospholipase L1 (2-acylglycerophosphoethanolamine, n-C16:1) (LPLIPAL1E161), EC 3.1.1.5
   1-Acyl-sn-glycero-3-phosphoethanolamine (n-C16:1) + H2O → sn-Glycero-3-phosphoethanolamine + H+ + Hexadecenoate (n-C16:1)  (cytoplasm)
   Genes: Proteus_vulgaris_FDAARGOS_556__.RAST.CDS.3660
   MetaNetX MNXR94196

154. Lysophospholipase L1 (2-acylglycerophosphoethanolamine, n-C18:0) (LPLIPAL1E180), EC 3.1.1.5
   1-Acyl-sn-glycero-3-phosphoethanolamine (n-C18:0) + H2O → sn-Glycero-3-phosphoethanolamine + H+ + octadecanoate (n-C18:0)  (cytoplasm)
   Genes: Proteus_vulgaris_FDAARGOS_556__.RAST.CDS.3660
   MetaNetX MNXR80382

155. Lysophospholipase L1 (2-acylglycerophosphoethanolamine, n-C18:1) (LPLIPAL1E181), EC 3.1.1.5
   1-Acyl-sn-glycero-3-phosphoethanolamine (n-C18:1) + H2O → sn-Glycero-3-phosphoethanolamine + H+ + octadecenoate (n-C18:1)  (cytoplasm)
   Genes: Proteus_vulgaris_FDAARGOS_556__.RAST.CDS.3660
   MetaNetX MNXR80383

156. Lysophospholipase L1 (2-acylglycerophosphoglycerol, n-C12:0) (LPLIPAL1G120), EC 3.1.1.5
   1-Acyl-sn-glycero-3-phosphoglycerol (n-C12:0) + H2O → laurate + Glycerophosphoglycerol + H+  (cytoplasm)
   Genes: Proteus_vulgaris_FDAARGOS_556__.RAST.CDS.3660
   MetaNetX MNXR94197

157. Glycerophosphodiester phosphodiesterase (Glycerophosphoglycerol) (GPDDA4), EC 3.1.4.46
   Glycerophosphoglycerol + H2O → Glycerol 3-phosphate + Glycerol + H+  (cytoplasm)
   Genes: Proteus_vulgaris_FDAARGOS_556__.RAST.CDS.480 or Proteus_vulgaris_FDAARGOS_556__.RAST.CDS.11 or Proteus_vulgaris_FDAARGOS_556__.RAST.CDS.3907
   MetaNetX MNXR69183

158. Lysophospholipase L1 (2-acylglycerophosphoglycerol, n-C14:0) (LPLIPAL1G140), EC 3.1.1.5
   1-Acyl-sn-glycero-3-phosphoglycerol (n-C14:0) + H2O → Glycerophosphoglycerol + H+ + tetradecanoate (n-C14:0)  (cytoplasm)
   Genes: Proteus_vulgaris_FDAARGOS_556__.RAST.CDS.3660
   MetaNetX MNXR94198

159. Lysophospholipase L1 (2-acylglycerophosphoglycerol, n-C14:1) (LPLIPAL1G141), EC 3.1.1.5
   1-Acyl-sn-glycero-3-phosphoglycerol (n-C14:1) + H2O → Glycerophosphoglycerol + H+ + tetradecenoate (n-C14:1)  (cytoplasm)
   Genes: Proteus_vulgaris_FDAARGOS_556__.RAST.CDS.3660
   MetaNetX MNXR94199

160. Lysophospholipase L1 (2-acylglycerophosphoglycerol, n-C16:0) (LPLIPAL1G160), EC 3.1.1.5
   1-Acyl-sn-glycero-3-phosphoglycerol (n-C16:0) + H2O → Glycerophosphoglycerol + H+ + Hexadecanoate (n-C16:0)  (cytoplasm)
   Genes: Proteus_vulgaris_FDAARGOS_556__.RAST.CDS.3660
   MetaNetX MNXR94200

161. Lysophospholipase L1 (2-acylglycerophosphoglycerol, n-C16:1) (LPLIPAL1G161), EC 3.1.1.5
   1-Acyl-sn-glycero-3-phosphoglycerol (n-C16:1) + H2O → Glycerophosphoglycerol + H+ + Hexadecenoate (n-C16:1)  (cytoplasm)
   Genes: Proteus_vulgaris_FDAARGOS_556__.RAST.CDS.3660
   MetaNetX MNXR94201

162. Lysophospholipase L1 (2-acylglycerophosphoglycerol, n-C18:0) (LPLIPAL1G180), EC 3.1.1.5
   1-Acyl-sn-glycero-3-phosphoglycerol (n-C18:0) + H2O → Glycerophosphoglycerol + H+ + octadecanoate (n-C18:0)  (cytoplasm)
   Genes: Proteus_vulgaris_FDAARGOS_556__.RAST.CDS.3660
   MetaNetX MNXR94202

163. Lysophospholipase L1 (2-acylglycerophosphoglycerol, n-C18:1) (LPLIPAL1G181), EC 3.1.1.5
   1-Acyl-sn-glycero-3-phosphoglycerol (n-C18:1) + H2O → Glycerophosphoglycerol + H+ + octadecenoate (n-C18:1)  (cytoplasm)
   Genes: Proteus_vulgaris_FDAARGOS_556__.RAST.CDS.3660
   MetaNetX MNXR69346

164. Lysophospholipase L2 (2-acylglycerophosphotidate, n-C12:0) (LPLIPAL2A120), EC 3.1.1.5
   2-dodecanoyl-sn-glycerol 3-phosphate + H2O → laurate + Glycerol 3-phosphate + 2 H+  (cytoplasm)
   Genes: Proteus_vulgaris_FDAARGOS_556__.RAST.CDS.3660
   MetaNetX MNXR69347

165. Lysophospholipase L2 (2-acylglycerophosphotidate, n-C14:0) (LPLIPAL2A140), EC 3.1.1.5
   2-tetradecanoyl-sn-glycerol 3-phosphate + H2O → Glycerol 3-phosphate + 2 H+ + tetradecanoate (n-C14:0)  (cytoplasm)
   Genes: Proteus_vulgaris_FDAARGOS_556__.RAST.CDS.3660
   MetaNetX MNXR69348

166. Lysophospholipase L2 (2-acylglycerophosphotidate, n-C14:1) (LPLIPAL2A141), EC 3.1.1.5
   2-tetradec-7-enoyl-sn-glycerol 3-phosphate + H2O → Glycerol 3-phosphate + 2 H+ + tetradecenoate (n-C14:1)  (cytoplasm)
   Genes: Proteus_vulgaris_FDAARGOS_556__.RAST.CDS.3660
   MetaNetX MNXR69349

167. Lysophospholipase L2 (2-acylglycerophosphotidate, n-C16:0) (LPLIPAL2A160), EC 3.1.1.5
   2-hexadecanoyl-sn-glycerol 3-phosphate + H2O → Glycerol 3-phosphate + 2 H+ + Hexadecanoate (n-C16:0)  (cytoplasm)
   Genes: Proteus_vulgaris_FDAARGOS_556__.RAST.CDS.3660
   MetaNetX MNXR83224

168. Lysophospholipase L2 (2-acylglycerophosphotidate, n-C16:1) (LPLIPAL2A161), EC 3.1.1.5
   2-hexadec-9-enoyl-sn-glycerol 3-phosphate + H2O → Glycerol 3-phosphate + 2 H+ + Hexadecenoate (n-C16:1)  (cytoplasm)
   Genes: Proteus_vulgaris_FDAARGOS_556__.RAST.CDS.3660
   MetaNetX MNXR80385

169. Lysophospholipase L2 (2-acylglycerophosphotidate, n-C18:0) (LPLIPAL2A180), EC 3.1.1.5
   2-octadecanoyl-sn-glycerol 3-phosphate + H2O → Glycerol 3-phosphate + 2 H+ + octadecanoate (n-C18:0)  (cytoplasm)
   Genes: Proteus_vulgaris_FDAARGOS_556__.RAST.CDS.3660
   MetaNetX MNXR83225

170. Lysophospholipase L2 (2-acylglycerophosphotidate, n-C18:1) (LPLIPAL2A181), EC 3.1.1.5
   2-octadec-11-enoyl-sn-glycerol 3-phosphate + H2O → Glycerol 3-phosphate + 2 H+ + octadecenoate (n-C18:1)  (cytoplasm)
   Genes: Proteus_vulgaris_FDAARGOS_556__.RAST.CDS.3660
   MetaNetX MNXR69352

171. Lysophospholipase L2 (2-acylglycerophosphoethanolamine, n-C12:0) (LPLIPAL2E120), EC 3.1.1.5
   2-Acyl-sn-glycero-3-phosphoethanolamine (n-C12:0) + H2O → laurate + sn-Glycero-3-phosphoethanolamine + H+  (cytoplasm)
   Genes: Proteus_vulgaris_FDAARGOS_556__.RAST.CDS.3660
   MetaNetX MNXR94217

172. Lysophospholipase L2 (2-acylglycerophosphoethanolamine, n-C14:0) (LPLIPAL2E140), EC 3.1.1.5
   2-Acyl-sn-glycero-3-phosphoethanolamine (n-C14:0) + H2O → sn-Glycero-3-phosphoethanolamine + H+ + tetradecanoate (n-C14:0)  (cytoplasm)
   Genes: Proteus_vulgaris_FDAARGOS_556__.RAST.CDS.3660
   MetaNetX MNXR3312

173. Lysophospholipase L2 (2-acylglycerophosphoethanolamine, n-C14:1) (LPLIPAL2E141), EC 3.1.1.5
   2-Acyl-sn-glycero-3-phosphoethanolamine (n-C14:1) + H2O → sn-Glycero-3-phosphoethanolamine + H+ + tetradecenoate (n-C14:1)  (cytoplasm)
   Genes: Proteus_vulgaris_FDAARGOS_556__.RAST.CDS.3660
   MetaNetX MNXR94218

174. Lysophospholipase L2 (2-acylglycerophosphoethanolamine, n-C16:0) (LPLIPAL2E160), EC 3.1.1.5
   2-Acyl-sn-glycero-3-phosphoethanolamine (n-C16:0) + H2O → sn-Glycero-3-phosphoethanolamine + H+ + Hexadecanoate (n-C16:0)  (cytoplasm)
   Genes: Proteus_vulgaris_FDAARGOS_556__.RAST.CDS.3660
   MetaNetX MNXR69370

175. Lysophospholipase L2 (2-acylglycerophosphoethanolamine, n-C16:1) (LPLIPAL2E161), EC 3.1.1.5
   2-Acyl-sn-glycero-3-phosphoethanolamine (n-C16:1) + H2O → sn-Glycero-3-phosphoethanolamine + H+ + Hexadecenoate (n-C16:1)  (cytoplasm)
   Genes: Proteus_vulgaris_FDAARGOS_556__.RAST.CDS.3660
   MetaNetX MNXR94219

176. Lysophospholipase L2 (2-acylglycerophosphoethanolamine, n-C18:0) (LPLIPAL2E180), EC 3.1.1.5
   2-Acyl-sn-glycero-3-phosphoethanolamine (n-C18:0) + H2O → sn-Glycero-3-phosphoethanolamine + H+ + octadecanoate (n-C18:0)  (cytoplasm)
   Genes: Proteus_vulgaris_FDAARGOS_556__.RAST.CDS.3660
   MetaNetX MNXR69371

177. Lysophospholipase L2 (2-acylglycerophosphoethanolamine, n-C18:1) (LPLIPAL2E181), EC 3.1.1.5
   2-Acyl-sn-glycero-3-phosphoethanolamine (n-C18:1) + H2O → sn-Glycero-3-phosphoethanolamine + H+ + octadecenoate (n-C18:1)  (cytoplasm)
   Genes: Proteus_vulgaris_FDAARGOS_556__.RAST.CDS.3660
   MetaNetX MNXR94220

178. Lysophospholipase L2 (2-acylglycerophosphoglycerol, n-C12:0) (LPLIPAL2G120), EC 3.1.1.5
   2-Acyl-sn-glycero-3-phosphoglycerol (n-C12:0) + H2O → laurate + Glycerophosphoglycerol + H+  (cytoplasm)
   Genes: Proteus_vulgaris_FDAARGOS_556__.RAST.CDS.3660
   MetaNetX MNXR94221

179. Lysophospholipase L2 (2-acylglycerophosphoglycerol, n-C14:0) (LPLIPAL2G140), EC 3.1.1.5
   2-Acyl-sn-glycero-3-phosphoglycerol (n-C14:0) + H2O → Glycerophosphoglycerol + H+ + tetradecanoate (n-C14:0)  (cytoplasm)
   Genes: Proteus_vulgaris_FDAARGOS_556__.RAST.CDS.3660
   MetaNetX MNXR94222

180. Lysophospholipase L2 (2-acylglycerophosphoglycerol, n-C14:1) (LPLIPAL2G141), EC 3.1.1.5
   2-Acyl-sn-glycero-3-phosphoglycerol (n-C14:1) + H2O → Glycerophosphoglycerol + H+ + tetradecenoate (n-C14:1)  (cytoplasm)
   Genes: Proteus_vulgaris_FDAARGOS_556__.RAST.CDS.3660
   MetaNetX MNXR94223

181. Lysophospholipase L2 (2-acylglycerophosphoglycerol, n-C16:0) (LPLIPAL2G160), EC 3.1.1.5
   2-Acyl-sn-glycero-3-phosphoglycerol (n-C16:0) + H2O → Glycerophosphoglycerol + H+ + Hexadecanoate (n-C16:0)  (cytoplasm)
   Genes: Proteus_vulgaris_FDAARGOS_556__.RAST.CDS.3660
   MetaNetX MNXR94224

182. Lysophospholipase L2 (2-acylglycerophosphoglycerol, n-C16:1) (LPLIPAL2G161), EC 3.1.1.5
   2-Acyl-sn-glycero-3-phosphoglycerol (n-C16:1) + H2O → Glycerophosphoglycerol + H+ + Hexadecenoate (n-C16:1)  (cytoplasm)
   Genes: Proteus_vulgaris_FDAARGOS_556__.RAST.CDS.3660
   MetaNetX MNXR94225

183. Lysophospholipase L2 (2-acylglycerophosphoglycerol, n-C18:0) (LPLIPAL2G180), EC 3.1.1.5
   2-Acyl-sn-glycero-3-phosphoglycerol (n-C18:0) + H2O → Glycerophosphoglycerol + H+ + octadecanoate (n-C18:0)  (cytoplasm)
   Genes: Proteus_vulgaris_FDAARGOS_556__.RAST.CDS.3660
   MetaNetX MNXR94226

184. Lysophospholipase L2 (2-acylglycerophosphoglycerol, n-C18:1) (LPLIPAL2G181), EC 3.1.1.5
   2-Acyl-sn-glycero-3-phosphoglycerol (n-C18:1) + H2O → Glycerophosphoglycerol + H+ + octadecenoate (n-C18:1)  (cytoplasm)
   Genes: Proteus_vulgaris_FDAARGOS_556__.RAST.CDS.3660
   MetaNetX MNXR94227